trans, trans-farnesyl diphosphate biosynthesis

Organism: Solanum pennellii
Source: SpennelliiCyc enzyme list, placed on PMN pathways by enzyme name (computationally predicted pathway/genome database)

Reactions in order:
1. prenyl diphosphate <=> 3-methylbut-3-en-1-yl diphosphate (EC 5.3.3.2; IPPISOM-RXN)
   enzyme: isopentenyl-diphosphate Delta-isomerase, encoded by Sopen08g024020, Sopen04g025300, Sopen05g034170
2. prenyl diphosphate + 3-methylbut-3-en-1-yl diphosphate => geranyl diphosphate + diphosphate (EC 2.5.1.1; GPPSYN-RXN)
   enzyme: geranyl diphosphate synthase, encoded by Sopen07g032860, Sopen08g008630, Sopen02g030400, Sopen02g030410, Sopen09g003690
3. geranyl diphosphate + 3-methylbut-3-en-1-yl diphosphate => (2E,6E)-farnesyl diphosphate + diphosphate (EC 2.5.1.10; FPPSYN-RXN)
   enzyme: farnesyl diphosphate synthase, encoded by Sopen02g030400, Sopen02g030410, Sopen09g003690, Sopen10g001780, Sopen10g001800, Sopen10g015060, Sopen12g007740
   follows step 1

Genes (12): Sopen08g024020, Sopen04g025300, Sopen05g034170, Sopen07g032860, Sopen08g008630, Sopen02g030400, Sopen02g030410, Sopen09g003690, Sopen10g001780, Sopen10g001800, Sopen10g015060, Sopen12g007740

Identifier: PWY-5123
Synonyms: FPP biosynthesis
Pathway class: All-Trans-Farnesyl-PP-Biosynthesis
Part of: superpathway of geranylgeranyldiphosphate biosynthesis I (via mevalonate); superpathway of geranylgeranyl diphosphate biosynthesis II (via MEP)
Linked pathways: prenyl diphosphate -> methylerythritol phosphate pathway I
Evidence in the reference record: experimental

Summary (from the reference record of this pathway):
General Information: Farnesyl pyrophosphate (FPP) is a crucial compound involved in the biosynthesis of a variety of terpenoids including sesquiterpenoids and sterols. Moreover, FPP is also used in posttranslational modifications of proteins (farnesylation) which is believed to act as a membrane attachment device. The biosynthesis of FPP is largely thought to occur in the cytosol where sesquiterpenoids and sterols are produced. This cytosolic FPP is synthesized from the condensation of DMAPP (dimethylallyl pyrophosphate) and two molecules of IPP (isopentenyl pyrophosphate) originating from the mevalonate pathway I [PMID 16179482, 11289612]. However, FPP is also found in other plant organelles (plastids and mitochondria [PMID 14630967, 16179482]) where IPP and DMAPP may also originate from the methylerythritol phosphate pathway I instead of the mevalonate pathway. The synthesis of FPP is the result of two head-to-tail condensation reactions: first GPP (geranyl pyrophosphate) is formed from the condensation of DMAPP and IPP; another IPP molecule is then added to form FPP.
